Vibrio_splendidus_S43_bc38__testmultiplegenomes_RAST_fbamodel_SEED_model (TheMEMOLab/SalmonMicrobialGenomeAtlas_SMGA): Lysine biosynthesis
Organism: Vibrio splendidus
12 reactions and 8 genes.
The model file names no subsystems; reactions are grouped by the subsystem or pathway that their identifiers have in BiGG, VMH, KEGG or MetaCyc, so a group may be only a fragment of its pathway.

1. rxn03012 (rxn03012_c0), EC 3.5.99.-
   L-2-Amino-6-oxopimelate -> H2O + H+ + tetrahydrodipicolinate  (cytosol_0)
   Genes: unknown gene

2. Succinyl CoA 2 3 4 5 tetrahydropyridine 2 6 dicarboxylate N succinyltransferase (rxn03031_c0), EC 2.3.1.117
   H2O + Succinyl-CoA + tetrahydrodipicolinate -> CoA + N-Succinyl-L-2-amino-6-oxopimelate  (cytosol_0)
   Genes: Vibrio_splendidus_S43_bc38__testmultiplegenomes.RAST.CDS.2592

3. N Succinyl L 2 6 diaminoheptanedioate 2 oxoglutarate amino transferase (rxn03087_c0), EC 2.6.1.17
   L-Glutamate + N-Succinyl-L-2-amino-6-oxopimelate -> N-Succinyl-L-2,6-diaminopimelate + 2-Oxoglutarate  (cytosol_0)
   Genes: unknown gene

4. N-Succinyl-LL-2,6-diaminoheptanedioate amidohydrolase (rxn01973_c0), EC 3.5.1.18
   H2O + N-Succinyl-L-2,6-diaminopimelate <-> Succinate + LL-2,6-Diaminopimelate  (cytosol_0)
   Genes: Vibrio_splendidus_S43_bc38__testmultiplegenomes.RAST.CDS.797

5. LL-2,6-Diaminoheptanedioate 2-epimerase (rxn01974_c0), EC 5.1.1.7
   LL-2,6-Diaminopimelate <-> meso-2,6-Diaminopimelate  (cytosol_0)
   Genes: Vibrio_splendidus_S43_bc38__testmultiplegenomes.RAST.CDS.71

6. UDP N acetylmuramoyl L alanyl D glutamate L meso 2 6 diaminoheptanedioate gamma ligase ADP forming (rxn02011_c0), EC 6.3.2.13
   ATP + meso-2,6-Diaminopimelate + UDP-N-acetylmuramoyl-L-alanyl-D-glutamate -> ADP + Phosphate + H+ + UDP-N-acetylmuramoyl-L-alanyl-D-gamma-glutamyl-meso-2-6-diaminopimelate  (cytosol_0)
   Genes: Vibrio_splendidus_S43_bc38__testmultiplegenomes.RAST.CDS.2806

7. UDP N acetylmuramoyl L alanyl D glutamyl meso 2 6 diaminoheptanedioate D alanyl D alanine ligaseADP forming (rxn03164_c0), EC 6.3.2.10, 6.3.2.15
   ATP + Ala-Ala + UDP-N-acetylmuramoyl-L-alanyl-D-gamma-glutamyl-meso-2-6-diaminopimelate -> ADP + Phosphate + H+ + UDP-N-acetylmuramoyl-L-alanyl-D-glutamyl-6-carboxy-L-lysyl-D-alanyl- D-alanine  (cytosol_0)
   Genes: Vibrio_splendidus_S43_bc38__testmultiplegenomes.RAST.CDS.2805

8. meso 2 6 diaminoheptanedioate carboxy lyase L lysine forming (rxn00313_c0), EC 4.1.1.20
   H+ + meso-2,6-Diaminopimelate -> CO2 + L-Lysine  (cytosol_0)
   Genes: Vibrio_splendidus_S43_bc38__testmultiplegenomes.RAST.CDS.70

9. 2,3,4,5-Tetrahydrodipicolinate:NADP+ oxidoreductase (rxn02929_c0), EC 1.3.1.26
   NADP + tetrahydrodipicolinate <-> NADPH + H+ + Dihydrodipicolinate  (cytosol_0)
   Genes: Vibrio_splendidus_S43_bc38__testmultiplegenomes.RAST.CDS.2793

10. 2,3,4,5-tetrahydrodipicolinate:NADP+ 4-oxidoreductase (rxn39452_c0)
   H2O + NADP + tetrahydrodipicolinate <-> NADPH + H+ + (2S,4S)-4-Hydroxy-2,3,4,5-tetrahydrodipicolinate  (cytosol_0)
   Genes: Vibrio_splendidus_S43_bc38__testmultiplegenomes.RAST.CDS.2793

11. L-aspartate-4-semialdehyde hydro-lyase [adding pyruvate and cyclizing; (2S,4S)-4-hydroxy-2,3,4,5-tetrahydrodipicolinate-forming] (rxn40037_c0), EC 4.3.3.7
   Pyruvate + L-Aspartate4-semialdehyde <-> H2O + H+ + (2S,4S)-4-Hydroxy-2,3,4,5-tetrahydrodipicolinate  (cytosol_0)
   Genes: Vibrio_splendidus_S43_bc38__testmultiplegenomes.RAST.CDS.793

12. 2,3,4,5-tetrahydrodipicolinate:NAD+ 4-oxidoreductase (rxn39451_c0), EC 1.17.1.8
   H2O + NAD + tetrahydrodipicolinate <-> NADH + H+ + (2S,4S)-4-Hydroxy-2,3,4,5-tetrahydrodipicolinate  (cytosol_0)
   Genes: Vibrio_splendidus_S43_bc38__testmultiplegenomes.RAST.CDS.2793

Genes: Vibrio_splendidus_S43_bc38__testmultiplegenomes.RAST.CDS.71, Vibrio_splendidus_S43_bc38__testmultiplegenomes.RAST.CDS.2806, Vibrio_splendidus_S43_bc38__testmultiplegenomes.RAST.CDS.70, Vibrio_splendidus_S43_bc38__testmultiplegenomes.RAST.CDS.2805, Vibrio_splendidus_S43_bc38__testmultiplegenomes.RAST.CDS.2592, Vibrio_splendidus_S43_bc38__testmultiplegenomes.RAST.CDS.2793, Vibrio_splendidus_S43_bc38__testmultiplegenomes.RAST.CDS.797, Vibrio_splendidus_S43_bc38__testmultiplegenomes.RAST.CDS.793